L-isoleucine biosynthesis in Methanococcoides burtonii DSM 6242

Class: Amino-acid biosynthesis. Proteins placed by automatic annotation (unreviewed entries).

Sub-pathway: 2-oxobutanoate from pyruvate
Step 1 of 3: (R)-citramalate synthase (EC 2.3.3.21). Genes: cimA (Mbur_0711, Q12Y00)
  pyruvate + acetyl-CoA + H2O = (3R)-citramalate + CoA + H(+) [RHEA:19045]

Sub-pathway: L-isoleucine from 2-oxobutanoate
Step 1 of 4: acetolactate synthase (EC 2.2.1.6). Genes: Mbur_0710 (Q12Y01), Mbur_0709 (Q12Y02)
  2 pyruvate + H(+) = (2S)-2-acetolactate + CO2 [RHEA:25249]
Step 4 of 4: branched-chain-amino-acid transaminase (EC 2.6.1.42). Genes: ilvE (Mbur_1543, Q12VS7)
  L-valine + 2-oxoglutarate = 3-methyl-2-oxobutanoate + L-glutamate [RHEA:24813]
  L-leucine + 2-oxoglutarate = 4-methyl-2-oxopentanoate + L-glutamate [RHEA:18321]
  L-isoleucine + 2-oxoglutarate = (S)-3-methyl-2-oxopentanoate + L-glutamate [RHEA:24801]
